Organism: Setaria viridis
Source: MapMan bin assignment (PLAZA 5.0)

Component NDUFB1 (1):
- LOC117861257 (NADH-ubiquinone oxidoreductase 20.9 kDa subunit)

Component NDUFB2 (1):
LOC117853730

Component NDUFB3 (1):
LOC140222684

Component NDUFB4 (2):
LOC140222735, LOC140222738

Component NDUFB7 (1):
LOC117840939

Component NDUFB8 (1):
LOC117835906

Component NDUFB9 (1):
- LOC117852237 (NADH dehydrogenase [ubiquinone] 1 beta subcomplex subunit 9)

Component NDUFB10 (1):
LOC117840990

Component NDUFB11 (2):
LOC117841967, LOC117859745

MapMan bin: Cellular respiration > oxidative phosphorylation > NADH dehydrogenase complex > non-core modules > beta subcomplex
Identifier: 2.4.1.4.2
Parent bin: Cellular respiration > oxidative phosphorylation > NADH dehydrogenase complex > non-core modules
Child terms with annotated genes: Cellular respiration > oxidative phosphorylation > NADH dehydrogenase complex > non-core modules > beta subcomplex > component NDUFB1 (1); Cellular respiration > oxidative phosphorylation > NADH dehydrogenase complex > non-core modules > beta subcomplex > component NDUFB2 (1); Cellular respiration > oxidative phosphorylation > NADH dehydrogenase complex > non-core modules > beta subcomplex > component NDUFB3 (1); Cellular respiration > oxidative phosphorylation > NADH dehydrogenase complex > non-core modules > beta subcomplex > component NDUFB4 (2); Cellular respiration > oxidative phosphorylation > NADH dehydrogenase complex > non-core modules > beta subcomplex > component NDUFB7 (1); Cellular respiration > oxidative phosphorylation > NADH dehydrogenase complex > non-core modules > beta subcomplex > component NDUFB8 (1); Cellular respiration > oxidative phosphorylation > NADH dehydrogenase complex > non-core modules > beta subcomplex > component NDUFB9 (1); Cellular respiration > oxidative phosphorylation > NADH dehydrogenase complex > non-core modules > beta subcomplex > component NDUFB10 (1); Cellular respiration > oxidative phosphorylation > NADH dehydrogenase complex > non-core modules > beta subcomplex > component NDUFB11 (2)
